# Protein modification > glycosylation > N-linked glycosylation > oligosaccharyl transferase (OST) complex > component OST3/6

Organism: Durio zibethinus
Source: MapMan bin assignment (PLAZA 5.0)

Genes assigned to this bin (2):
- Duzib160G0429
- Duzib192G0935

Identifier: 18.1.1.5.3
Parent bin: Protein modification > glycosylation > N-linked glycosylation > oligosaccharyl transferase (OST) complex
